Protein lipoylation via endogenous pathway in Brucella microti CCM 4915

Class: Protein modification. Proteins placed by automatic annotation (unreviewed entries).

Sub-pathway: protein N(6)-(lipoyl)lysine from octanoyl-[acyl-carrier-protein]
Step 1 of 2: lipoyl(octanoyl) transferase (EC 2.3.1.181). Genes: lipB (BMI_II585, C7LI75)
  octanoyl-[ACP] + L-lysyl-[protein] = N(6)-octanoyl-L-lysyl-[protein] + holo-[ACP] + H(+) [RHEA:17665]
Step 2 of 2: lipoyl synthase (EC 2.8.1.8). Genes: lipA (BMI_I1136, C7LC77)
  [[Fe-S] cluster scaffold protein carrying a second [4Fe-4S](2+) cluster] + N(6)-octanoyl-L-lysyl-[protein] + 2 oxidized [2Fe-2S]-[ferredoxin] + 2 S-adenosyl-L-methionine + 4 H(+) = [[Fe-S] cluster scaffold protein] + N(6)-[(R)-dihydrolipoyl]-L-lysyl-[protein] + 4 Fe(3+) + 2 hydrogen sulfide + 2 5'-deoxyadenosine + 2 L-methionine + 2 reduced [2Fe-2S]-[ferredoxin] [RHEA:16585]
